Organism: Capsicum annuum
Source: MapMan bin assignment (PLAZA 5.0)

Genes assigned to this bin (3):
- CAN.G322.105
- CAN.G1665.8
- CAN.G1665.7

MapMan bin: Secondary metabolism > terpenoids > methylerythritol phosphate (MEP) pathway > 4-hydroxy-3-methylbut-2-enyl diphosphate reductase
Identifier: 9.1.2.8
Parent bin: Secondary metabolism > terpenoids > methylerythritol phosphate (MEP) pathway
